Organism: Cryobacterium zongtaii. Proteins placed by automatic annotation (unreviewed entries).

Sub-pathway: L-serine from 3-phospho-D-glycerate
Step 1 of 3: phosphoglycerate dehydrogenase (EC 1.1.1.95); 2-oxoglutarate reductase (EC 1.1.1.399). Genes: C3B61_15825 (A0A2S3Z9W6)
  (2R)-3-phosphoglycerate + NAD(+) = 3-phosphooxypyruvate + NADH + H(+) [RHEA:12641]
  (R)-2-hydroxyglutarate + NAD(+) = 2-oxoglutarate + NADH + H(+) [RHEA:49612]
Step 2 of 3: phosphoserine transaminase (EC 2.6.1.52). Genes: C3B61_01345 (A0A2S3ZN23)
  O-phospho-L-serine + 2-oxoglutarate = 3-phosphooxypyruvate + L-glutamate [RHEA:14329]
  4-(phosphooxy)-L-threonine + 2-oxoglutarate = (R)-3-hydroxy-2-oxo-4-phosphooxybutanoate + L-glutamate [RHEA:16573]
Step 3 of 3: phosphoserine phosphatase (EC 3.1.3.3). Genes: serB (C3B61_05475, A0A2S3ZIG6)
  O-phospho-D-serine + H2O = D-serine + phosphate [RHEA:24873]
  O-phospho-L-serine + H2O = L-serine + phosphate [RHEA:21208]

Pathway: L-serine biosynthesis (amino-acid biosynthesis) in Cryobacterium zongtaii.
